AMP biosynthesis via de novo pathway in Caldisalinibacter kiritimatiensis

Class: Purine metabolism. Proteins placed by automatic annotation (unreviewed entries).

Sub-pathway: AMP from IMP
Step 1 of 2: adenylosuccinate synthase (EC 6.3.4.4). Genes: purA (L21TH_1910, R1CMW0)
  IMP + L-aspartate + GTP = N(6)-(1,2-dicarboxyethyl)-AMP + GDP + phosphate + 2 H(+) [RHEA:15753]
Step 2 of 2: adenylosuccinate lyase (EC 4.3.2.2). Genes: L21TH_2196 (R1CSU0)
  N(6)-(1,2-dicarboxyethyl)-AMP = fumarate + AMP [RHEA:16853]
  (2S)-2-[5-amino-1-(5-phospho-beta-D-ribosyl)imidazole-4-carboxamido]succinate = 5-amino-1-(5-phospho-beta-D-ribosyl)imidazole-4-carboxamide + fumarate [RHEA:23920]
